Organism: Brassica napus
Source: MapMan bin assignment (PLAZA 5.0)

Genes assigned to this bin (12):
A09p56340, C08p39310, C04p53970, C02p31640, A02p17970, C06p34990, A04p18680, A07p30240, C06p46740, C02p29870, A07p38570, A01p30740

MapMan bin: Protein biosynthesis > ribosome biogenesis > small ribosomal subunit (SSU) > SSU proteome > component RPSa
Identifier: 17.1.3.1.1
Parent bin: Protein biosynthesis > ribosome biogenesis > small ribosomal subunit (SSU) > SSU proteome
